# Hedgehog signaling pathway - Strix uralensis (Ural owl)
KEGG pathway sura04340
Organism: Strix uralensis (Ural owl) (Eukaryotes > Animals > Birds > Strigiformes)
Genes are placed on KEGG's reference pathway by orthology. The organism may not use every step.
Only part of this genome's gene assignments is listed here.
Class: Environmental Information Processing > Signal transduction

The Hedgehog (Hh) signaling pathway has numerous roles in the control of cell proliferation, tissue patterning, stem cell maintenance and development. The primary cilium is an important center for transduction of the Hedgehog signal in vertebrates. In Hh's absence, the Ptch receptor localizes to the cilium, where it inhibits Smo activation. Gli proteins are phosphorylated by PKA, CKI and GSK3B and partially degraded into truncated Gli repressor form (GliR) that suppresses Hh target gene transcription in the nucleus. In Hh's presence, Ptch disappears from the cilium, and activated Smo contributes to the translocation of the protein complex Gli, Sufu, Kif7 to ciliary tip, where Gli dissociates from the negative regulator Sufu. The production of Gli activator form (GliA) occurs and the increased nuclear accumulation of GliA results in activation transcription of Hh target genes.

## Interactions and regulation (reference wiring, genes placed by orthology)
PTCH1/PTCH2 inhibits SMO.
IHH/SHH binds DISP1.
The complex of ARRB2/ARRB1 + KIF3A activates GLI1/GLI2/GLI3.
GLI1/GLI2/GLI3 binds SUFU and KIF7.
KIF3A binds ARRB2/ARRB1.
3',5'-Cyclic AMP activates PRKACB/141937249 [PKA].
PRKACB/141937249 [PKA] binds CSNK1A1 group (CSNK1A1, CSNK1G2, CSNK1G3, CSNK1G1, CSNK1D) and GSK3B.
PRKACB/141937249 [PKA] activates GLI1/GLI2/GLI3 by phosphorylation.
HHIP inhibits IHH/SHH.
IHH/SHH activates PTCH1/PTCH2 and LRP2/BOC/CDON.
PTCH1/PTCH2 binds LRP2/BOC/CDON.
MGRN1 inhibits SMO.
MOSMO inhibits SMO.
EVC binds SMO.
SMO inhibits PRKACB/141937249 [PKA].
SMO binds ARRB2/ARRB1.
GRK2/GRK3 binds CSNK1A1 group.
GRK2/GRK3 activates SMO.
CSNK1A1 group activates SMO by phosphorylation.
GLI1/GLI2/GLI3 represses expression of GLI1/GLI2/GLI3, PTCH1/PTCH2, HHIP, CCND1/CCND2 and BCL2.
CUL1 binds BTRC/FBXW11.
The complex of CUL1 + BTRC/FBXW11 ubiquitinates GLI1/GLI2/GLI3.
SMURF1/SMURF2 ubiquitinates PTCH1/PTCH2.
The complex of CUL3 + SPOPL/SPOP ubiquitinates SUFU.
CUL3 binds SPOPL/SPOP.
The complex of SPOPL/SPOP + CUL3 ubiquitinates GLI1/GLI2/GLI3.
GLI1/GLI2/GLI3 induces expression of GLI1/GLI2/GLI3, PTCH1/PTCH2, HHIP, CCND1/CCND2 and BCL2.

## Genes
GRK2 (141950195): beta-adrenergic-receptor kinase [K00910; EC 2.7.11.15]
GRK3 (141951484): beta-adrenergic-receptor kinase [K00910; EC 2.7.11.15]
BCL2 (141945387): apoptosis regulator Bcl-2 [K02161]
GSK3B (141936422): glycogen synthase kinase 3 beta [K03083; EC 2.7.11.26]
CUL1 (141953754): cullin 1 [K03347]
BTRC (141946038): F-box and WD-40 domain protein 1/11 [K03362]
FBXW11 (141949546): F-box and WD-40 domain protein 1/11 [K03362]
CUL3 (141947053): cullin 3 [K03869]
141937249: protein kinase A [K04345; EC 2.7.11.11]
PRKACB (141946497): protein kinase A [K04345; EC 2.7.11.11]
ARRB2 (141938764): beta-arrestin [K04439]
ARRB1 (141939913): beta-arrestin [K04439]
CCND1 (141950365): G1/S-specific cyclin-D1 [K04503]
SMURF1 (141950584): E3 ubiquitin ligase SMURF1/2 [K04678; EC 2.3.2.26]
SMURF2 (141952267): E3 ubiquitin ligase SMURF1/2 [K04678; EC 2.3.2.26]
PTCH1 (141937423): patched 1 [K06225]
SMO (141943901): smoothened [K06226]
SUFU (141946050): suppressor of fused [K06229]
GLI3 (141952026): zinc finger protein GLI3 [K06230]
HHIP (141942226): hedgehog interacting protein [K06231]
LRP2 (141945306): low density lipoprotein-related protein 2 [K06233]
CSNK1A1 (141949904): casein kinase 1, alpha [K08957; EC 2.7.11.1]
CSNK1G2 (141935590): casein kinase 1, gamma [K08958; EC 2.7.11.1]
CSNK1G3 (141937555): casein kinase 1, gamma [K08958; EC 2.7.11.1]
CSNK1G1 (141948235): casein kinase 1, gamma [K08958; EC 2.7.11.1]
CSNK1D (141952217): casein kinase 1, delta [K08959; EC 2.7.11.1]
CCND2 (141944823): G1/S-specific cyclin-D2 [K10151]
KIF3A (141949765): kinesin family member 3A [K10394]
SPOPL (141945494): speckle-type POZ protein [K10523]
SPOP (141953643): speckle-type POZ protein [K10523]
MGRN1 (141950540): E3 ubiquitin-protein ligase MGRN1 [K10604; EC 2.3.2.27]
PTCH2 (141946443): patched 2 [K11101]
SHH (141953691): sonic hedgehog [K11988]
IHH (141944982): indian hedgehog [K11989]
GLI1 (141936568): zinc finger protein GLI1 [K16797]
GLI2 (141945420): zinc finger protein GLI2 [K16798]
KIF7 (141948049): kinesin family member 7 [K18806]
EVC (141942470): ellis van creveld syndrome protein 1 [K19605]
BOC (141940051): brother of CDO [K20020]
CDON (141935125): cell adhesion molecule-related/down-regulated by oncogenes [K20033]
MOSMO (141950621): modulator of smoothened protein [K23663]
EFCAB7 (141946308): EF-hand calcium-binding domain-containing protein 7 [K23852]
HHATL (141952897): protein-cysteine N-palmitoyltransferase HHAT-like protein [K24679]
DISP1 (141941305): protein dispatched 1 [K24680]
